Organism: Saccharopolyspora aridisoli. Proteins placed by automatic annotation (unreviewed entries).

Other members. Genes: pgsA (E1161_06665, A0A4R4UZL6)

Pathway: phospholipid metabolism (lipid metabolism) in Saccharopolyspora aridisoli.
